Organism: Caenorhabditis elegans
EC: 3.1.4.11

Function
Mediates the production of the second messenger molecules diacylglycerol (DAG) and inositol 1,4,5-trisphosphate (IP3) which plays an important role in the regulation of intracellular signaling cascades (By similarity). Required in the nervous system to modulate neuronal activity. Facilitates synaptic transmission at neuromuscular junctions by regulating the release of acetylcholine from the motor neurons and thus affecting locomotion (PubMed:10571228). Plays a role in efficient egg laying and defecation (PubMed:10571227, PubMed:10571228, PubMed:24212673). Involved in axon regeneration after injury (PubMed:23072806). Plays a role in male mating behavior by regulating spicule insertion and sperm transfer (PubMed:15958491). By triggering Ca(2+) transient via IP3-mediated activation of IPR3 receptor itr-1 in ASH sensory neurons, regulates avoidance behavior in response to nose touch (PubMed:19730689). By activating tpa-1 via DAG production, required for the expression of antimicrobial peptide nlp-29 in response to fungal infection (PubMed:19380113). During embryogenesis, may play a role in epidermal morphogenesis together with plc-1 (PubMed:18369461).

Reactions catalysed
Inositol 1,4,5-trisphosphate + Water => 1,2-diacylglycerol + 1-phosphatidyl-1D-myo-inositol 4,5-biphosphate

Enzyme or complex: 1-phosphatidylinositol 4,5-bisphosphate phosphodiesterase delta-3 (1-phosphatidylinositol 4,5-bisphosphate phosphodiesterase beta egl-8, egl-8, UniProt Q9U6B9)